MapMan bin: Solute transport > primary active transport > V-type ATPase complex > assembly factor (VMA21)
Species: Marchantia polymorpha
Database: MapMan bin assignment (PLAZA 5.0)
Identifier: 24.1.1.3
Parent bin: Solute transport > primary active transport > V-type ATPase complex

Genes assigned to this bin (1):
- Mapoly0098s0021
